EMBL GEMs Pelagibaca bermudensis HTCC2601: Oxidative Phosphorylation
Organism: Pelagibaca bermudensis HTCC2601
24 reactions and 25 genes.
The model file names no subsystems; reactions are grouped by the subsystem or pathway that their identifiers have in BiGG, VMH, KEGG or MetaCyc, so a group may be only a fragment of its pathway.

1. Cytochrome oxidase bd (ubiquinol-8: 2 protons) (CYTBD)
   2 H+ [cytosol] + 0.5 O2 [cytosol] + Ubiquinol-8 [cytosol] -> H2O [cytosol] + Ubiquinone-8 [cytosol] + 2 H+ [extracellular space]
   Genes: cydB [WP_007801156_1] and WP_007801158.1

2. Cytochrome oxidase bd (ubiquinol-8: 2 protons) (periplasm) (CYTBDpp)
   2 H+ [cytosol] + 0.5 O2 [cytosol] + Ubiquinol-8 [cytosol] -> H2O [cytosol] + Ubiquinone-8 [cytosol] + 2 H+ [periplasm]
   Genes: (WP_007800239.1 and WP_007800241.1) or (cydB [WP_007801156_1] and WP_007801158.1)

3. Glycerol-3-phosphate dehydrogenase (ubiquinone-8) (G3PD5)
   Glycerol 3-phosphate + Ubiquinone-8 -> Dihydroxyacetone phosphate + Ubiquinol-8  (cytosol)
   Genes: WP_007802606.1 or WP_007803710.1

4. Glucose dehydrogenase (ubiquinone-8 as acceptor) (GLCDe)
   Ubiquinone-8 [cytosol] + D-Glucose [extracellular space] + H2O [extracellular space] -> Ubiquinol-8 [cytosol] + D-Gluconate [extracellular space] + H+ [extracellular space]
   Genes: WP_007802600.1

5. Glucose dehydrogenase (ubiquinone-8 as acceptor) (periplasm) (GLCDpp)
   Ubiquinone-8 [cytosol] + D-Glucose [periplasm] + H2O [periplasm] -> Ubiquinol-8 [cytosol] + D-Gluconate [periplasm] + H+ [periplasm]
   Genes: WP_007802600.1 or WP_040544844.1

6. Hydrogenase (ubiquinone-8: 2 protons) (HYD1)
   2 H+ [cytosol] + H2 [cytosol] + Ubiquinone-8 [cytosol] -> Ubiquinol-8 [cytosol] + 2 H+ [extracellular space]
   Genes: JF542_RS13430 [WP_007796504_1] and cybH [WP_007796510_1] and JF542_RS13425 [WP_040545239_1]

7. Hydrogenase (ubiquinone-8: 2 protons) (periplasm) (HYD1pp)
   2 H+ [cytosol] + H2 [cytosol] + Ubiquinone-8 [cytosol] -> Ubiquinol-8 [cytosol] + 2 H+ [periplasm]
   Genes: JF542_RS13430 [WP_007796504_1] and cybH [WP_007796510_1] and JF542_RS13425 [WP_040545239_1]

8. L-Lactate dehydrogenase (ubiquinone) (L_LACD2), EC 1.1.2.3
   L-Lactate + Ubiquinone-8 -> Pyruvate + Ubiquinol-8  (cytosol)
   Genes: WP_007799686.1 or WP_007801536.1

9. NADPH Quinone Reductase (Ubiquinone-8) (NADPHQR2)
   H+ + NADPH + Ubiquinone-8 -> NADP+ + Ubiquinol-8  (cytosol)
   Genes: JF542_RS20060 [WP_007798257_1]

10. NAD transhydrogenase (NADTRHD), EC 1.6.1.3
   NAD+ + NADPH -> NADH + NADP+  (cytosol)
   Genes: JF542_RS01795 [WP_007792119_1] and WP_040544219.1

11. QRr
   H+ + NADPH + Ubiquinone -> NADP+ + Ubiquinol  (cytosol)
   Genes: WP_040544629.1

12. NAD(P) transhydrogenase (THD2), EC 1.6.1.1
   NADH [cytosol] + NADP+ [cytosol] + 2 H+ [extracellular space] -> 2 H+ [cytosol] + NAD+ [cytosol] + NADPH [cytosol]
   Genes: JF542_RS01795 [WP_007792119_1] and WP_040544219.1

13. NAD(P) transhydrogenase (periplasm) (THD2pp), EC 1.6.1.1
   NADH [cytosol] + NADP+ [cytosol] + 2 H+ [periplasm] -> 2 H+ [cytosol] + NAD+ [cytosol] + NADPH [cytosol]
   Genes: JF542_RS01795 [WP_007792119_1] and WP_040544219.1

14. Thioredoxin reductase (NADPH) (TRDR), EC 1.8.1.9
   H+ + NADPH + Oxidized thioredoxin -> NADP+ + Reduced thioredoxin  (cytosol)
   Genes: trxB [WP_007792515_1] or trxA [WP_007795770_1] or WP_007795991.1 or JF542_RS15565 [WP_007796036_1] or (trxB [WP_007792515_1] and trxA [WP_007795770_1]) or (trxB [WP_007792515_1] and WP_007795991.1)

15. CYO1a
   2 H+ [cytosol] + 2 Ferricytochrome c [cytosol] + Ubiquinol [cytosol] -> 2 H+ [extracellular space] + 2 Ferrocytochrome c C42H53FeN8O6S2 [cytosol] + Ubiquinone [cytosol]

16. CYO1b
   0.5 O2 + 2 Ferrocytochrome c C42H53FeN8O6S2 -> H2O + 2 Ferricytochrome c  (cytosol)
   Genes: JF542_RS14560 [WP_007797401_1] and JF542_RS14565 [WP_007797404_1] and ctaD [WP_007798362_1] and coxB [WP_040544568_1]

17. Cytochrome oxidase bd (menaquinol-8: 2 protons) (periplasm) (CYTBD2pp)
   2 H+ [cytosol] + Menaquinol 8 [cytosol] + 0.5 O2 [cytosol] -> H2O [cytosol] + Menaquinone 8 [cytosol] + 2 H+ [periplasm]
   Genes: cydB [WP_007801156_1] and WP_007801158.1

18. Glycerol-3-phosphate dehydrogenase (menaquinone-8) (G3PD6)
   Glycerol 3-phosphate + Menaquinone 8 -> Dihydroxyacetone phosphate + Menaquinol 8  (cytosol)
   Genes: WP_007802606.1

19. Hydrogenase (menaquinone8: 2 protons) (periplasm) (HYD2pp)
   2 H+ [cytosol] + H2 [cytosol] + Menaquinone 8 [cytosol] -> Menaquinol 8 [cytosol] + 2 H+ [periplasm]
   Genes: JF542_RS13430 [WP_007796504_1] and cybH [WP_007796510_1] and JF542_RS13425 [WP_040545239_1]

20. L-Lactate dehydrogenase (menaquinone) (L_LACD3), EC 1.1.2.3
   L-Lactate + Menaquinone 8 -> Menaquinol 8 + Pyruvate  (cytosol)
   Genes: WP_007799686.1 or WP_007801536.1

21. Dimethyl sulfoxide reductase (Demethylmenaquinol 8) (DMSOR2e)
   2-Demethylmenaquinol 8 [cytosol] + Dimethyl sulfoxide [extracellular space] -> 2-Demethylmenaquinone 8 [cytosol] + Dimethyl sulfide [extracellular space] + H2O [extracellular space]

22. Glycerol-3-phosphate dehydrogenase (demethylmenaquinone-8) (G3PD7), EC 1.1.99.5
   2-Demethylmenaquinone 8 + Glycerol 3-phosphate -> 2-Demethylmenaquinol 8 + Dihydroxyacetone phosphate  (cytosol)
   Genes: WP_007802606.1

23. Hydrogenase (Demethylmenaquinone-8: 2 protons) (HYD3), EC 1.18.99.1
   2-Demethylmenaquinone 8 [cytosol] + 2 H+ [cytosol] + H2 [cytosol] -> 2-Demethylmenaquinol 8 [cytosol] + 2 H+ [extracellular space]
   Genes: JF542_RS13430 [WP_007796504_1] and cybH [WP_007796510_1] and JF542_RS13425 [WP_040545239_1]

24. Hydrogenase (Demethylmenaquinone-8: 2 protons) (periplasm) (HYD3pp), EC 1.18.99.1
   2-Demethylmenaquinone 8 [cytosol] + 2 H+ [cytosol] + H2 [cytosol] -> 2-Demethylmenaquinol 8 [cytosol] + 2 H+ [periplasm]
   Genes: JF542_RS13430 [WP_007796504_1] and cybH [WP_007796510_1] and JF542_RS13425 [WP_040545239_1]